Pyrimidine metabolism in Oscillochloris trichoides DG 6
Subsystem of EMBL GEMs Oscillochloris trichoides DG 6, a genome-scale metabolic model of Oscillochloris trichoides DG 6. It holds 5 reactions and 4 genes.
The model file names no subsystems; reactions are grouped by the subsystem or pathway that their identifiers have in BiGG, VMH, KEGG or MetaCyc, so a group may be only a fragment of its pathway.

1. DCMP deaminase (DCMPDA), EC 3.5.4.12
   DCMP + H+ + H2O ⇌ DUMP + Ammonium  (cytosol)
   Genes: WP_006562200.1

2. DCTP deaminase (DCTPD2), EC 3.5.4.13
   CTP + H+ + H2O → Ammonium + UTP  (cytosol)
   Genes: WP_006561453.1

3. Pyrimidine-nucleoside phosphorylase (cytosine) (PYNP1), EC 2.4.2.2
   Cytosine + Alpha-D-Ribose 1-phosphate → Cytidine + Phosphate  (cytosol)
   Genes: WP_006562899.1

4. ITP:cytidine 5'-phosphotransferase (ITCY), EC 2.7.1.48
   Cytidine + ITP → CMP + H+ + IDP  (cytosol)
   Genes: WP_044201885.1

5. Uridine kinase (ITP:Uridine) (URIK3), EC 2.7.1.48
   ITP + Uridine → H+ + IDP + UMP  (cytosol)
   Genes: WP_044201885.1